L-serine biosynthesis in Cupriavidus basilensis

Class: Amino-acid biosynthesis. Proteins placed by automatic annotation (unreviewed entries).

Sub-pathway: L-serine from 3-phospho-D-glycerate
Step 2 of 3: phosphoserine transaminase (EC 2.6.1.52). Genes: serC (RR42_m0921, A0A0C4Y0B8)
  O-phospho-L-serine + 2-oxoglutarate = 3-phosphooxypyruvate + L-glutamate [RHEA:14329]
  4-(phosphooxy)-L-threonine + 2-oxoglutarate = (R)-3-hydroxy-2-oxo-4-phosphooxybutanoate + L-glutamate [RHEA:16573]
Step 3 of 3: phosphoserine phosphatase (EC 3.1.3.3). Genes: RR42_m1549 (A0A0C4Y1I2)
  O-phospho-D-serine + H2O = D-serine + phosphate [RHEA:24873]
  O-phospho-L-serine + H2O = L-serine + phosphate [RHEA:21208]
